A KEGG organism pathway
Organism: Entomobacter blattae (Prokaryotes > Bacteria > Alphaproteobacteria > Entomobacter)
Projected from a reference pathway through KEGG orthologs, so not all of it need apply to this organism.

Reactions
  2,5-Dichloro-carboxymethylenebut-2-en-4-olide => 2,5-Dichloro-4-oxohex-2-enedioate. 2,5-Dichloro-carboxymethylenebut-2-en-4-olide + H2O <=> 2,5-Dichloro-4-oxohex-2-enedioate (R06835, EC 3.1.1.45). Catalysed by carboxymethylenebutenolidase: clcD_1 (JGUZn3_04750).
  cis-2-Chloro-4-carboxymethylenebut-2-en-1,4-olide => 2-Chloromaleylacetate. cis-2-Chloro-4-carboxymethylenebut-2-en-1,4-olide + H2O <=> 2-Chloromaleylacetate (R05511, EC 3.1.1.45). Catalysed by carboxymethylenebutenolidase: clcD_1.
  trans-4-Carboxymethylenebut-2-en-4-olide => 2-Maleylacetate. trans-4-Carboxymethylenebut-2-en-4-olide + H2O <=> 2-Maleylacetate (R06838, EC 3.1.1.45). Catalysed by carboxymethylenebutenolidase: clcD_1.
  cis-4-Carboxymethylenebut-2-en-4-olide => 2-Maleylacetate. cis-4-Carboxymethylenebut-2-en-4-olide + H2O <=> 2-Maleylacetate (R03893, EC 3.1.1.45). Catalysed by carboxymethylenebutenolidase: clcD_1.
  Protoanemonin => cis-Acetylacrylate. Protoanemonin + H2O <=> cis-Acetylacrylate (R05510, EC 3.1.1.45). Catalysed by carboxymethylenebutenolidase: clcD_1.
  2,3,5-Trichlorodienelactone => 2,3,5-Trichloromaleylacetate. 2,3,5-Trichlorodienelactone + H2O <=> 2,3,5-Trichloromaleylacetate (R09136, EC 3.1.1.45). Catalysed by carboxymethylenebutenolidase: clcD_1.

Name of this pathway: Chlorocyclohexane and chlorobenzene degradation - Entomobacter blattae
KEGG pathway ebla00361
Class: Metabolism > Xenobiotics biodegradation and metabolism
